(R)-pantothenate biosynthesis in Phyllobacterium myrsinacearum

Class: Cofactor biosynthesis. Proteins placed by automatic annotation (unreviewed entries).

Sub-pathway: (R)-pantoate from 3-methyl-2-oxobutanoate
Step 1 of 2: 3-methyl-2-oxobutanoate hydroxymethyltransferase (EC 2.1.2.11). Genes: panB (C5750_19690, A0A2S9JDV1), panB (FHW16_000260, A0A839EDS9)
  (6R)-5,10-methylene-5,6,7,8-tetrahydrofolate + 3-methyl-2-oxobutanoate + H2O = 2-dehydropantoate + (6S)-5,6,7,8-tetrahydrofolate [RHEA:11824]
Step 2 of 2: 2-dehydropantoate 2-reductase (EC 1.1.1.169). Genes: C5750_24610 (A0A2S9J9Z2), FHW16_001037 (A0A839EGD3), FHW16_002777 (A0A839EJT2)
  (R)-pantoate + NADP(+) = 2-dehydropantoate + NADPH + H(+) [RHEA:16233]

Sub-pathway: (R)-pantothenate from (R)-pantoate and beta-alanine
Step 1 of 1: pantoate--beta-alanine ligase (AMP-forming) (EC 6.3.2.1). Genes: panC (C5750_19695, A0A2S9JDU6), panC (FHW16_000261, A0A839ED00)
  (R)-pantoate + beta-alanine + ATP = (R)-pantothenate + AMP + diphosphate + H(+) [RHEA:10912]
